Pathway: Polyketide sugar unit biosynthesis - Cytobacillus dafuensis
KEGG pathway bda00523
Organism: Cytobacillus dafuensis (Prokaryotes > Bacteria > Bacilli > Cytobacillus)
Derived from the reference map by orthology, which does not show that the pathway is active here.
Only part of this genome's gene assignments is listed here.
Class: Metabolism > Metabolism of terpenoids and polyketides

## Reactions
- D-Glucose 1-phosphate => dTDP-glucose. dTTP + D-Glucose 1-phosphate <=> Diphosphate + dTDP-glucose (R02328, EC 2.7.7.24). Catalysed by glucose-1-phosphate thymidylyltransferase: rfbA (FSZ17_02355).
